A KEGG organism pathway
Organism: Talaromyces marneffei (Eukaryotes > Fungi > Ascomycetes > Eurotiomycetes)
Derived from the reference map by orthology, which does not show that the pathway is active here.

[Interactions and regulation (reference wiring, genes placed by orthology)]
EYB26_001131 [CSNK1] inhibits EYB26_000574 [STE2] and EYB26_002263 [STE3] by phosphorylation.
EYB26_000999 [NEDD4] inhibits EYB26_000574 [STE2] and EYB26_002263 [STE3] by ubiquitination.
EYB26_002981 [RGA1_2] inhibits EYB26_005786 [CDC42].
EYB26_005786 [CDC42] activates the complex of EYB26_001500 [PAK1] + EYB26_004713 [CLA4].
EYB26_004585 [BEM1] binds EYB26_005786 [CDC42], the complex of EYB26_001500 [PAK1] + EYB26_004713 [CLA4] and EYB26_005363 [CDC24].
EYB26_005363 [CDC24] activates EYB26_005786 [CDC42].
EYB26_001500 [PAK1] activates EYB26_002173 [STE11] by phosphorylation.
EYB26_002173 [STE11] activates EYB26_009045 [STE7] by phosphorylation.
EYB26_009045 [STE7] activates EYB26_003904 [ERK] by phosphorylation.
EYB26_003904 [ERK] activates EYB26_004536 [STE12] by phosphorylation.
EYB26_004536 [STE12] binds EYB26_000327 [MCM1].
EYB26_001902 [STE50] binds EYB26_002173 [STE11].
EYB26_004655 [PTP2_3] inhibits EYB26_003904 [ERK] by dephosphorylation.
The complex of EYB26_008326 [GNG] + EYB26_005871 [GNB1] activates the complex of EYB26_001500 [PAK1] + EYB26_004713 [CLA4].
EYB26_000732 [PDPK1] activates EYB26_001571 [PRKCA] by phosphorylation.
EYB26_001571 [PRKCA] activates EYB26_000782 [BCK1] by phosphorylation.
EYB26_000782 [BCK1] activates EYB26_000894 [MKK1_2] by phosphorylation.
EYB26_000894 [MKK1_2] activates EYB26_004059 [MAPK7] by phosphorylation.
EYB26_004059 [MAPK7] activates EYB26_009799 [RLM1] by phosphorylation.
EYB26_004059 [MAPK7] activates EYB26_003490 [PAF1].
EYB26_004059 [MAPK7] indirectly inhibits EYB26_005912 [MIH1].
EYB26_005912 [MIH1] activates the complex of EYB26_005886 [CDC28] + EYB26_005432 [CLB2] by dephosphorylation.
EYB26_003490 [PAF1] induces expression of EYB26_004046 [1,3-beta-glucan synthase].
EYB26_009799 [RLM1] induces expression of EYB26_004046 [1,3-beta-glucan synthase].
EYB26_004655 [PTP2_3] inhibits EYB26_004059 [MAPK7] by dephosphorylation.
EYB26_004075 [WSC] activates EYB26_004023 [ROM1_2].
EYB26_004023 [ROM1_2] activates EYB26_001128 [RHOA].
EYB26_001128 [RHOA] activates EYB26_001571 [PRKCA].
EYB26_000660 [SAC7] inhibits EYB26_001128 [RHOA].
EYB26_004010 [SHO1] activates EYB26_005786 [CDC42].
EYB26_004010 [SHO1] binds EYB26_002173 [STE11], EYB26_001902 [STE50] and EYB26_002785 [PBS2].
EYB26_005786 [CDC42] activates the complex of EYB26_004713 [CLA4] + EYB26_001500 [PAK1].
EYB26_005786 [CDC42] binds EYB26_001902 [STE50].
The complex of EYB26_004713 [CLA4] + EYB26_001500 [PAK1] activates EYB26_002173 [STE11] by phosphorylation.
EYB26_002173 [STE11] activates EYB26_002785 [PBS2] by phosphorylation.
EYB26_002785 [PBS2] activates EYB26_002955 [P38] by phosphorylation.
EYB26_002955 [P38] inhibits EYB26_000771 [SKO1] and EYB26_001538 [PRMT5] by phosphorylation.
EYB26_000771 [SKO1] activates EYB26_009634 [TUP1].
EYB26_001538 [PRMT5] inhibits EYB26_005649 [SWE1].
EYB26_005649 [SWE1] inhibits the complex of EYB26_005886 [CDC28] + EYB26_005432 [CLB2] by phosphorylation.
EYB26_009931 [OPY2] binds EYB26_001902 [STE50].
EYB26_005240 [YPD1] inhibits EYB26_004008 [SSK1] by phosphorylation.
EYB26_004008 [SSK1] activates EYB26_002992 [SSK2] by phosphorylation.
EYB26_002992 [SSK2] activates EYB26_002785 [PBS2] by phosphorylation.
EYB26_001883 [PTC1] inhibits EYB26_002955 [P38] by dephosphorylation.
EYB26_004655 [PTP2_3] inhibits EYB26_002955 [P38] by dephosphorylation.
EYB26_004010 [SHO1] activates EYB26_005363 [CDC24].
EYB26_005786 [CDC42] activates EYB26_001500 [PAK1] and EYB26_007168 [YWHAE]/EYB26_008090 [YWHAE].
EYB26_007168 [YWHAE]/EYB26_008090 [YWHAE] activates EYB26_001500 [PAK1].
EYB26_001902 [STE50] activates EYB26_002173 [STE11].
EYB26_009931 [OPY2] activates EYB26_001902 [STE50].
EYB26_004536 [STE12] binds EYB26_008283 [TEAD].

[Genes]
EYB26_000574: uncharacterized protein [K11213]
EYB26_002263: uncharacterized protein [K04627]
EYB26_001131: uncharacterized protein [K02218; EC 2.7.11.1]
EYB26_000999: uncharacterized protein [K10591; EC 2.3.2.26]
EYB26_005871: uncharacterized protein [K04536]
EYB26_008326: uncharacterized protein [K07973]
EYB26_003566: uncharacterized protein [K19838]
EYB26_005124: uncharacterized protein [K19838]
EYB26_005363: uncharacterized protein [K11236]
EYB26_005786: uncharacterized protein [K04393]
EYB26_002981: uncharacterized protein [K19839]
EYB26_004585: uncharacterized protein [K11237]
EYB26_001500: uncharacterized protein [K04409; EC 2.7.11.1]
EYB26_004713: uncharacterized protein [K19833; EC 2.7.11.1]
EYB26_002173: uncharacterized protein [K11228; EC 2.7.11.25]
EYB26_001902: uncharacterized protein [K19841]
EYB26_009045: uncharacterized protein [K11226; EC 2.7.12.2]
EYB26_003904: uncharacterized protein [K04371; EC 2.7.11.24]
EYB26_004655: uncharacterized protein [K19806; EC 3.1.3.48]
EYB26_004536: uncharacterized protein [K11215]
EYB26_000327: uncharacterized protein [K12412]
EYB26_005886: uncharacterized protein [K04563; EC 2.7.11.22]
EYB26_004075: uncharacterized protein [K11244]
EYB26_004023: uncharacterized protein [K19842]
EYB26_005600: uncharacterized protein [K00888; EC 2.7.1.67]
EYB26_009024: uncharacterized protein [K00889; EC 2.7.1.68]
EYB26_001128: uncharacterized protein [K04513]
EYB26_000660: uncharacterized protein [K19845]
EYB26_001571: uncharacterized protein [K02677; EC 2.7.11.13]
EYB26_000732: uncharacterized protein [K06276; EC 2.7.11.1]
EYB26_000782: uncharacterized protein [K11229; EC 2.7.11.25]
EYB26_000894: uncharacterized protein [K08294; EC 2.7.12.2]
EYB26_004059: uncharacterized protein [K04464; EC 2.7.11.24]
EYB26_009799: uncharacterized protein [K09265]
EYB26_004046: uncharacterized protein [K00706; EC 2.4.1.34]
EYB26_003490: uncharacterized protein [K15174]
EYB26_005912: uncharacterized protein [K02555; EC 3.1.3.48]
EYB26_005432: uncharacterized protein [K23469]
EYB26_004010: uncharacterized protein [K11246]
EYB26_009931: uncharacterized protein [K19850]
EYB26_005240: uncharacterized protein [K11232]
EYB26_004008: uncharacterized protein [K11233]
EYB26_002992: uncharacterized protein [K11230; EC 2.7.11.25]
EYB26_002785: uncharacterized protein [K11227; EC 2.7.12.2]
EYB26_002955: uncharacterized protein [K04441; EC 2.7.11.24]
EYB26_001883: uncharacterized protein [K19704; EC 3.1.3.16]
EYB26_004945: uncharacterized protein [K00006; EC 1.1.1.8]
EYB26_003502: uncharacterized protein [K03781; EC 1.11.1.6]
EYB26_000224: uncharacterized protein [K03781; EC 1.11.1.6]
EYB26_009964: uncharacterized protein [K03781; EC 1.11.1.6]
EYB26_000771: uncharacterized protein [K09051]
EYB26_009634: uncharacterized protein [K06666]
EYB26_001538: uncharacterized protein [K02516; EC 2.1.1.320]
EYB26_005649: uncharacterized protein [K03114; EC 2.7.11.1]
EYB26_007168: uncharacterized protein [K06630]
EYB26_008090: uncharacterized protein [K06630]
EYB26_008283: uncharacterized protein [K09448]

This pathway is MAPK signaling pathway - yeast - Talaromyces marneffei.
KEGG pathway tmf04011
Class: Environmental Information Processing > Signal transduction

The S. cerevisiae genome encodes multiple MAP kinase orthologs. One (Fus3) mediates cellular response to peptide pheromones. Another (Kss1) permits adjustment to nutrient limiting conditions. A third (Hog1) is necessary for survival under hyperosmotic conditions. A fourth (Slt2/Mpk1) is required for repair of injuries to the cell wall. As in mammalian cells, these pathways consist of a conserved module in which three kinases phosphorylate each other in sequence. The MAPK is phosphorylated by the MAPK/ERK kinase (MAPKK/MEK), which is itself phosphorylated by a MEK kinase (MAPKKK/MEKK).
